Regulon: Eucgr.H00609 targets
Species: Eucalyptus grandis
Database: PlantRegMap
Method: promoter scan with the factor's binding motif, no further support

Genes with the motif in their promoter (381):
Eucgr.B01824, Eucgr.H03538, Eucgr.C01063, Eucgr.G02352, Eucgr.G00445, Eucgr.K01144, Eucgr.I02750, Eucgr.A01417, Eucgr.A00531, Eucgr.B02923, Eucgr.G00846, Eucgr.H04853, Eucgr.B01959, Eucgr.B02711, Eucgr.J02185, Eucgr.I02474, Eucgr.H03591, Eucgr.E01022, Eucgr.B04029, Eucgr.H01173, Eucgr.B01199, Eucgr.B00657, Eucgr.L00779, Eucgr.H03922, Eucgr.K02021,
Eucgr.F01978, Eucgr.F01747, Eucgr.K00722, Eucgr.G03089, Eucgr.H03085, Eucgr.F00428, Eucgr.F00860, Eucgr.F01995, Eucgr.H02420, Eucgr.F02320, Eucgr.C04394, Eucgr.L03609, Eucgr.I00669, Eucgr.K02209, Eucgr.J00666, Eucgr.C02823, Eucgr.B00221, Eucgr.F01966, Eucgr.H04717, Eucgr.C02409, Eucgr.D01249, Eucgr.E00083, Eucgr.I00707, Eucgr.C02396, Eucgr.F03477,
Eucgr.A00277, Eucgr.I01276, Eucgr.F04009, Eucgr.L02749, Eucgr.E01481, Eucgr.C03444, Eucgr.L00008, Eucgr.G01695, Eucgr.C02401, Eucgr.F03879, Eucgr.F00335, Eucgr.F02751, Eucgr.A02909, Eucgr.E00631, Eucgr.G00225, Eucgr.G02304, Eucgr.L02713, Eucgr.E00712, Eucgr.B01911, Eucgr.J00006, Eucgr.K00658, Eucgr.E00460, Eucgr.L02449, Eucgr.C00384, Eucgr.B03785,
Eucgr.C04008, Eucgr.B00378, Eucgr.F00209, Eucgr.E01073, Eucgr.G00017, Eucgr.H00352, Eucgr.C01844, Eucgr.I01544, Eucgr.C02074, Eucgr.A02156, Eucgr.B02496, Eucgr.F04335, Eucgr.H04839, Eucgr.D02615, Eucgr.D02424, Eucgr.L02681, Eucgr.B03902, Eucgr.H04859, Eucgr.F01087, Eucgr.A01935, Eucgr.A00306, Eucgr.A01371, Eucgr.H04855, Eucgr.J01550, Eucgr.E02930,
Eucgr.A01520, Eucgr.H00411, Eucgr.E02760, Eucgr.F00027, Eucgr.K03256, Eucgr.E01041, Eucgr.H03293, Eucgr.I00282, Eucgr.A00373, Eucgr.H03599, Eucgr.H03118, Eucgr.B01361, Eucgr.B01041, Eucgr.J01371, Eucgr.I01079, Eucgr.C00269, Eucgr.E02143, Eucgr.B02512, Eucgr.B00531, Eucgr.H02735, Eucgr.B01966, Eucgr.H04258, Eucgr.F01740, Eucgr.H00601, Eucgr.H03105,
Eucgr.F02697, Eucgr.D02566, Eucgr.C02503, Eucgr.H04849, Eucgr.K02187, Eucgr.E01842, Eucgr.A02192, Eucgr.F04104, Eucgr.G00039, Eucgr.F01751, Eucgr.B03463, Eucgr.F03882, Eucgr.K00965, Eucgr.F02336, Eucgr.L03723, Eucgr.G02941, Eucgr.H00111, Eucgr.H00093, Eucgr.K03205, Eucgr.E01042, Eucgr.B02389, Eucgr.F01040, Eucgr.E00109, Eucgr.J02224, Eucgr.I02780,
Eucgr.L03437, Eucgr.F03867, Eucgr.J02063, Eucgr.H04061, Eucgr.E01853, Eucgr.E03359, Eucgr.G02721, Eucgr.F00971, Eucgr.L00953, Eucgr.I00333, Eucgr.G01854, Eucgr.G01325, Eucgr.G01090, Eucgr.J02019, Eucgr.J00168, Eucgr.G00265, Eucgr.B00219, Eucgr.J01343, Eucgr.E00260, Eucgr.J01973, Eucgr.A01977, Eucgr.B00145, Eucgr.A01436, Eucgr.B01478, Eucgr.F01044,
Eucgr.B02641, Eucgr.D02568, Eucgr.F02204, Eucgr.J01963, Eucgr.H04813, Eucgr.I01338, Eucgr.C03190, Eucgr.G00020, Eucgr.C02884, Eucgr.L03499, Eucgr.D00846, Eucgr.J01222, Eucgr.J01153, Eucgr.L01593, Eucgr.J02819, Eucgr.I00486, Eucgr.G02479, Eucgr.B01077, Eucgr.L02553, Eucgr.A01661, Eucgr.L00568, Eucgr.E04044, Eucgr.B00991, Eucgr.A02780, Eucgr.K02840,
Eucgr.L02097, Eucgr.C03795, Eucgr.B00859, Eucgr.K02742, Eucgr.E00175, Eucgr.G02940, Eucgr.K01302, Eucgr.F03733, Eucgr.D01033, Eucgr.C03664, Eucgr.F02387, Eucgr.E03963, Eucgr.I00503, Eucgr.H02298, Eucgr.G02704, Eucgr.E00942, Eucgr.L02453, Eucgr.K02835, Eucgr.D00758, Eucgr.J00025, Eucgr.F01982, Eucgr.H02700, Eucgr.I02122, Eucgr.L01723, Eucgr.C02413,
Eucgr.L03485, Eucgr.F00086, Eucgr.A02266, Eucgr.A02731, Eucgr.K03464, Eucgr.B00349, Eucgr.K00966, Eucgr.K01388, Eucgr.F00710, Eucgr.G02314, Eucgr.G02805, Eucgr.D00614, Eucgr.K00659, Eucgr.F03380, Eucgr.D00766, Eucgr.H01754, Eucgr.J03147, Eucgr.J00501, Eucgr.C00169, Eucgr.L00701, Eucgr.D00232, Eucgr.K00317, Eucgr.D02036, Eucgr.C02084, Eucgr.C01472,
Eucgr.J01869, Eucgr.D01179, Eucgr.F02175, Eucgr.I01092, Eucgr.L02535, Eucgr.E01622, Eucgr.B02590, Eucgr.J02313, Eucgr.C03856, Eucgr.H01152, Eucgr.F04056, Eucgr.K02615, Eucgr.J02424, Eucgr.J01880, Eucgr.G03337, Eucgr.L02626, Eucgr.B01872, Eucgr.E01166, Eucgr.G00797, Eucgr.F03523, Eucgr.B00476, Eucgr.H01055, Eucgr.B01273, Eucgr.F00772, Eucgr.F01742,
Eucgr.G02768, Eucgr.H04308, Eucgr.K00721, Eucgr.H00409, Eucgr.F01744, Eucgr.F01471, Eucgr.J01641, Eucgr.H04635, Eucgr.H01095, Eucgr.D01949, Eucgr.B02384, Eucgr.H00521, Eucgr.J01266, Eucgr.B01197, Eucgr.A01182, Eucgr.K00398, Eucgr.G02959, Eucgr.E01684, Eucgr.F02473, Eucgr.F00234, Eucgr.F01745, Eucgr.B00882, Eucgr.D02087, Eucgr.D02271, Eucgr.E03972,
Eucgr.J01968, Eucgr.E01021, Eucgr.F04290, Eucgr.I02526, Eucgr.E01791, Eucgr.F04168, Eucgr.L01696, Eucgr.J00687, Eucgr.A02537, Eucgr.D02490, Eucgr.H01511, Eucgr.H02454, Eucgr.A00889, Eucgr.D00765, Eucgr.F00869, Eucgr.E02802, Eucgr.B00930, Eucgr.L02831, Eucgr.A00056, Eucgr.F01150, Eucgr.G02506, Eucgr.L00481, Eucgr.E01432, Eucgr.F01749, Eucgr.F00116,
Eucgr.D02324, Eucgr.K01688, Eucgr.F03945, Eucgr.J02817, Eucgr.C02272, Eucgr.F01889, Eucgr.B03456, Eucgr.B01741, Eucgr.D02227, Eucgr.K02612, Eucgr.B02631, Eucgr.E03640, Eucgr.G00674, Eucgr.K02419, Eucgr.K02722, Eucgr.E00598, Eucgr.F02605, Eucgr.L00514, Eucgr.B03971, Eucgr.H01538, Eucgr.I02635, Eucgr.J01001, Eucgr.K03171, Eucgr.A01553, Eucgr.K03553,
Eucgr.G01514, Eucgr.J00580, Eucgr.F03319, Eucgr.B03878, Eucgr.B01096, Eucgr.F01743, Eucgr.L01671, Eucgr.F00866, Eucgr.H04845, Eucgr.E00427, Eucgr.D00653, Eucgr.H03120, Eucgr.E00088, Eucgr.K00233, Eucgr.F02940, Eucgr.A00709, Eucgr.B00592, Eucgr.H00109, Eucgr.B03179, Eucgr.F01827, Eucgr.H04226, Eucgr.J00990, Eucgr.F00233, Eucgr.B01386, Eucgr.B03004,
Eucgr.C00405, Eucgr.A01140, Eucgr.A01000, Eucgr.G02632, Eucgr.L02843, Eucgr.L00810
